MapMan bin: Protein modification > phosphorylation > CK protein kinase superfamily > protein kinase (CKL)
Species: Cardamine hirsuta
Database: MapMan bin assignment (PLAZA 5.0)
Identifier: 18.4.4.1
Parent bin: Protein modification > phosphorylation > CK protein kinase superfamily

Genes assigned to this bin (13):
- CARHR233620
- CARHR003780
- CARHR099310
- CARHR270760
- CARHR236650
- CARHR179170
- CARHR180360
- CARHR220540
- CARHR236660
- CARHR003270
- CARHR065630
- CARHR236320
- CARHR109910
